A KEGG organism pathway
Organism: Nocardia tengchongensis (Prokaryotes > Bacteria > Actinomycetota > Nocardia)
The steps and any description are KEGG's general ones. This genome's genes are matched to them by orthology.

[Reaction sequence 1]
Step 1: Pyruvate + Thiamin diphosphate => 2-(alpha-Hydroxyethyl)thiamine diphosphate. Pyruvate + Thiamin diphosphate <=> 2-(alpha-Hydroxyethyl)thiamine diphosphate + CO2 (R00014, EC 1.2.4.1). Catalysed by pyruvate dehydrogenase E1 component subunit alpha: pdhA (KHQ06_16510), pdhA (KHQ06_23695); pyruvate dehydrogenase E1 component subunit beta: KHQ06_16505, KHQ06_23700; pyruvate dehydrogenase E1 component: aceE (KHQ06_15860).
Step 2: 2-(alpha-Hydroxyethyl)thiamine diphosphate + Enzyme N6-(lipoyl)lysine <=> [Dihydrolipoyllysine-residue acetyltransferase] S-acetyldihydrolipoyllysine + Thiamin diphosphate (R03270, EC 1.2.4.1). Catalysed by pyruvate dehydrogenase E1 component subunit alpha: pdhA; pyruvate dehydrogenase E1 component subunit beta: KHQ06_16505, KHQ06_23700; pyruvate dehydrogenase E1 component: aceE.
Step 3: [Dihydrolipoyllysine-residue acetyltransferase] S-acetyldihydrolipoyllysine <=> Acetyl-CoA + Enzyme N6-(dihydrolipoyl)lysine. Acetyl-CoA + Enzyme N6-(dihydrolipoyl)lysine <=> CoA + [Dihydrolipoyllysine-residue acetyltransferase] S-acetyldihydrolipoyllysine (R02569, EC 2.3.1.12). Catalysed by pyruvate dehydrogenase E2 component (dihydrolipoyllysine-residue acetyltransferase): KHQ06_16500, sucB (KHQ06_16695), KHQ06_23705.
- Alternative to steps 1-3: Pyruvate => Acetyl-CoA. Pyruvate + CoA + NAD+ <=> Acetyl-CoA + CO2 + NADH + H+ (R00209, EC 1.2.1.104). Catalysed by pyruvate dehydrogenase E1 component subunit alpha: pdhA; pyruvate dehydrogenase E1 component subunit beta: KHQ06_16505, KHQ06_23700; pyruvate dehydrogenase E1 component: aceE; dihydrolipoyl dehydrogenase: lpdA (KHQ06_03760), lpdA (KHQ06_16515); pyruvate dehydrogenase E2 component (dihydrolipoyllysine-residue acetyltransferase): KHQ06_16500, sucB, KHQ06_23705. Alternatively: 2 Reduced ferredoxin + Acetyl-CoA + CO2 + 2 H+ <=> 2 Oxidized ferredoxin + Pyruvate + CoA (R01196, EC 1.2.7.11). Catalysed by 2-oxoglutarate/2-oxoacid ferredoxin oxidoreductase subunit alpha: KHQ06_28800; 2-oxoglutarate/2-oxoacid ferredoxin oxidoreductase subunit beta: KHQ06_28795.
Step 4: Enzyme N6-(dihydrolipoyl)lysine <=> Enzyme N6-(lipoyl)lysine. Enzyme N6-(dihydrolipoyl)lysine + NAD+ <=> Enzyme N6-(lipoyl)lysine + NADH + H+ (R07618, EC 1.8.1.4). Catalysed by dihydrolipoyl dehydrogenase: lpdA.

[Reaction sequence 2]
Step 1: Phosphoenolpyruvate + CO2 => Oxaloacetate. Orthophosphate + Oxaloacetate <=> H2O + Phosphoenolpyruvate + CO2 (R00345, EC 4.1.1.31). Catalysed by phosphoenolpyruvate carboxylase: ppc (KHQ06_30925).
Step 2: Oxaloacetate <=> (S)-Malate. (S)-Malate + NAD+ <=> Oxaloacetate + NADH + H+ (R00342, EC 1.1.1.37). Catalysed by malate dehydrogenase: KHQ06_28850.

[Further reactions]
- Pyruvate <=> Phosphoenolpyruvate. ATP + Pyruvate + Orthophosphate <=> AMP + Phosphoenolpyruvate + Diphosphate (R00206, EC 2.7.9.1). Catalysed by pyruvate, orthophosphate dikinase: KHQ06_35305.
- Acetyl phosphate <=> Acetate. ATP + Acetate <=> ADP + Acetyl phosphate (R00315, EC 2.7.2.1). Catalysed by acetate kinase: KHQ06_04280.
- Pyruvate <=> Phosphoenolpyruvate. ATP + Pyruvate + H2O <=> AMP + Phosphoenolpyruvate + Orthophosphate (R00199, EC 2.7.9.2). Catalysed by pyruvate, water dikinase: ppsA (KHQ06_22700).
- Phosphoenolpyruvate => Pyruvate. ATP + Pyruvate <=> ADP + Phosphoenolpyruvate (R00200, EC 2.7.1.40). Catalysed by pyruvate kinase: pyk (KHQ06_18280).
- Acetyl phosphate => Acetate. Acetyl phosphate + H2O <=> Acetate + Orthophosphate (R00317, EC 3.6.1.7). Catalysed by acylphosphatase: KHQ06_33845.
- Acetate <=> Acetyl adenylate. ATP + Acetate <=> Diphosphate + Acetyl adenylate (R00316, EC 6.2.1.1). Catalysed by acetyl-CoA synthetase: KHQ06_14660, acsA (KHQ06_23690).
- Acetyl adenylate <=> Acetyl-CoA. Acetyl adenylate + CoA <=> AMP + Acetyl-CoA (R00236, EC 6.2.1.1). Catalysed by acetyl-CoA synthetase: KHQ06_14660, acsA.
- Acetyl-CoA => Acetoacetyl-CoA. 2 Acetyl-CoA <=> CoA + Acetoacetyl-CoA (R00238, EC 2.3.1.9). Catalysed by acetyl-CoA C-acetyltransferase: KHQ06_03455, KHQ06_03555, KHQ06_04795, KHQ06_05455, KHQ06_07380, KHQ06_11515, KHQ06_37955.
- Acetyl-CoA => (S)-Malate. (S)-Malate + CoA <=> Acetyl-CoA + H2O + Glyoxylate (R00472, EC 2.3.3.9). Catalysed by malate synthase: KHQ06_21220.
- (S)-Malate <=> Pyruvate. (S)-Malate + NAD+ <=> Pyruvate + CO2 + NADH + H+ (R00214, EC 1.1.1.38). Catalysed by malate dehydrogenase (oxaloacetate-decarboxylating): KHQ06_12365.
- Pyruvate => Acetate. Pyruvate + Ubiquinone + H2O <=> Acetate + Ubiquinol + CO2 (R03145, EC 1.2.5.1). Catalysed by pyruvate dehydrogenase (quinone): KHQ06_27835.
- Acetyl-CoA => Malonyl-CoA. ATP + Acetyl-CoA + HCO3- <=> ADP + Orthophosphate + Malonyl-CoA (R00742, EC 6.4.1.2). Catalysed by acetyl-CoA carboxylase, biotin carboxylase subunit: KHQ06_27380; acetyl-CoA carboxylase biotin carboxyl carrier protein: KHQ06_27385; acetyl-CoA/propionyl-CoA/long-chain acyl-CoA carboxylase, biotin carboxylase, biotin carboxyl carrier protein: KHQ06_00560, KHQ06_30060; acetyl-CoA/propionyl-CoA carboxylase carboxyl transferase subunit: KHQ06_15835.
- Acetyl-CoA => alpha-Isopropylmalate. alpha-Isopropylmalate + CoA <=> Acetyl-CoA + 3-Methyl-2-oxobutanoic acid + H2O (R01213, EC 2.3.3.13). Catalysed by 2-isopropylmalate synthase: KHQ06_19055.
- Phosphoenolpyruvate => Pyruvate. Nucleoside triphosphate + Pyruvate <=> NDP + Phosphoenolpyruvate (R02320, EC 2.7.1.40). Catalysed by pyruvate kinase: pyk.
- Oxaloacetate <=> Phosphoenolpyruvate. GTP + Oxaloacetate <=> GDP + Phosphoenolpyruvate + CO2 (R00431, EC 4.1.1.32). Catalysed by phosphoenolpyruvate carboxykinase (GTP): KHQ06_04875, KHQ06_29340.
- Oxaloacetate <=> Phosphoenolpyruvate. ITP + Oxaloacetate <=> IDP + Phosphoenolpyruvate + CO2 (R00726, EC 4.1.1.32). Catalysed by phosphoenolpyruvate carboxykinase (GTP): KHQ06_04875, KHQ06_29340.
- (S)-Malate <=> Fumarate. (S)-Malate <=> Fumarate + H2O (R01082, EC 4.2.1.2). Catalysed by fumarate hydratase, class II: KHQ06_11820.
- (S)-Malate <=> Oxaloacetate. (S)-Malate + FAD <=> Oxaloacetate + FADH2 (R01257, EC 1.1.5.4). Catalysed by malate dehydrogenase (quinone): mqo (KHQ06_09615), mqo (KHQ06_26715), mqo (KHQ06_32870).
- (S)-Lactate => Acetate. (S)-Lactate + Oxygen <=> Acetate + CO2 + H2O (R00319, EC 1.13.12.4). Catalysed by lactate 2-monooxygenase: KHQ06_06990.
- Ethanol <=> Acetaldehyde. Ethanol + NADP+ <=> Acetaldehyde + NADPH + H+ (R00746, EC 1.1.1.2). Catalysed by alcohol dehydrogenase (NADP+): KHQ06_08820.
- Acetaldehyde <=> Acetyl-CoA. Acetaldehyde + CoA + NAD+ <=> Acetyl-CoA + NADH + H+ (R00228, EC 1.2.1.10). Catalysed by acetaldehyde dehydrogenase: KHQ06_03700, KHQ06_23925.
- Acetaldehyde <=> Acetate. Acetaldehyde + NAD+ + H2O <=> Acetate + NADH + H+ (R00710, EC 1.2.1.3). Catalysed by aldehyde dehydrogenase (NAD+): KHQ06_04870, KHQ06_13505.
- Acetaldehyde <=> Acetate. Acetaldehyde + NADP+ + H2O <=> Acetate + NADPH + H+ (R00711, EC 1.2.1.-). Catalysed by aldehyde dehydrogenase: KHQ06_23130.
- Ethanol <=> Acetaldehyde. Ethanol + NAD+ <=> Acetaldehyde + NADH + H+ (R00754, EC 1.1.1.1). Catalysed by alcohol dehydrogenase: KHQ06_22630; alcohol dehydrogenase, propanol-preferring: KHQ06_11445, KHQ06_23760, KHQ06_27500.

The pathway described above: Pyruvate metabolism - Nocardia tengchongensis
KEGG pathway ntc00620
Class: Metabolism > Carbohydrate metabolism

[Modules complete in this genome]
- CAM (Crassulacean acid metabolism), dark (M00168)
- Pyruvate oxidation, pyruvate => acetyl-CoA (M00307)
